Cell cycle organisation > mitosis and meiosis > sister chromatid separation > spindle assembly checkpoint machinery > mitotic checkpoint kinase (BUB1)
Coffea canephora, MapMan bin assignment (PLAZA 5.0)

Identifier: 13.3.4.5.1
Parent bin: Cell cycle organisation > mitosis and meiosis > sister chromatid separation > spindle assembly checkpoint machinery

Genes assigned to this bin (1):
- Cc05_g07490
